# Protein modification > lipidation > glycophosphatidylinositol (GPI) anchor addition > GPI pre-assembly > GPI N-acetylglucosamine transferase complex > component PIG-Q

Organism: Brassica rapa
Source: MapMan bin assignment (PLAZA 5.0)

Genes assigned to this bin (1):
- BraA09t40462Z

Identifier: 18.3.4.1.1.5
Parent bin: Protein modification > lipidation > glycophosphatidylinositol (GPI) anchor addition > GPI pre-assembly > GPI N-acetylglucosamine transferase complex
